Protoporphyrin-IX biosynthesis in Takifugu flavidus

Class: Porphyrin-containing compound metabolism. Proteins placed by automatic annotation (unreviewed entries).

Sub-pathway: 5-aminolevulinate from glycine
Step 1 of 1: 5-aminolevulinate synthase (EC 2.3.1.37). Genes: D4764_08G0004880 (A0A5C6MQR6), D4764_08G0008770 (A0A5C6MTU3), D4764_04G0005610 (A0A5C6N397)
  succinyl-CoA + glycine + H(+) = 5-aminolevulinate + CO2 + CoA [RHEA:12921]

Sub-pathway: coproporphyrinogen-III from 5-aminolevulinate
Step 1 of 4: porphobilinogen synthase (EC 4.2.1.24). Genes: D4764_20G0007860 (A0A5C6NH03)
  2 5-aminolevulinate = porphobilinogen + 2 H2O + H(+) [RHEA:24064]
Step 2 of 4: hydroxymethylbilane synthase (EC 2.5.1.61). Genes: D4764_12G0012360 (A0A5C6PFL1)
  4 porphobilinogen + H2O = hydroxymethylbilane + 4 NH4(+) [RHEA:13185]
Step 4 of 4: uroporphyrinogen decarboxylase (EC 4.1.1.37). Genes: D4764_15G0007120 (A0A5C6P2D6)
  uroporphyrinogen III + 4 H(+) = coproporphyrinogen III + 4 CO2 [RHEA:19865]
  uroporphyrinogen I + 4 H(+) = coproporphyrinogen I + 4 CO2 [RHEA:31239]

Sub-pathway: protoporphyrinogen-IX from coproporphyrinogen-III (O2 route)
Step 1 of 1: coproporphyrinogen oxidase (EC 1.3.3.3). Genes: D4764_07G0006870 (A0A5C6MUF5)
  coproporphyrinogen III + O2 + 2 H(+) = protoporphyrinogen IX + 2 CO2 + 2 H2O [RHEA:18257]

Sub-pathway: protoporphyrin-IX from protoporphyrinogen-IX
Step 1 of 1: protoporphyrinogen oxidase (EC 1.3.3.4). Genes: D4764_10G0009900 (A0A5C6PNY5)
  protoporphyrinogen IX + 3 O2 = protoporphyrin IX + 3 H2O2 [RHEA:25576]

Not placed at a step:
Other members. Genes: D4764_01G0018030 (A0A5C6PT58)
